EMBL GEMs Krasilnikoviella flava DSM 21481: Citric Acid Cycle
Organism: Krasilnikoviella flava DSM 21481
14 reactions and 18 genes.
The model file names no subsystems; reactions are grouped by the subsystem or pathway that their identifiers have in BiGG, VMH, KEGG or MetaCyc, so a group may be only a fragment of its pathway.

reaction | equation | compartment | EC | gene rule | PMID
Oxoglutarate dehydrogenase (dihydrolipoamide S-succinyltransferase) | Coenzyme A + S Succinyldihydrolipoamide -> Succinyl-CoA + Dihydrolipoamide | cytosol | 2.3.1.61 | WP_079574962.1 or WP_079576412.1 | -
Succinyl-CoA synthetase (ADP-forming) | ATP + Coenzyme A + Succinate <-> ADP + Phosphate + Succinyl-CoA | cytosol | 6.2.1.5 | WP_079572667.1 and WP_079572669.1 | -
Fumarate reductase | 2-Demethylmenaquinol 8 + Fumarate -> 2-Demethylmenaquinone 8 + Succinate | cytosol | 1.3.99.1 | WP_079573059.1 and WP_079573061.1 and WP_079573063.1 and WP_079573065.1 | -
Fumarase | Fumarate + H2O <-> L-Malate | cytosol | 4.2.1.2 | WP_079572943.1 | -
Malate dehydrogenase | L-Malate + Nicotinamide adenine dinucleotide <-> H+ + Nicotinamide adenine dinucleotide - reduced + Oxaloacetate | cytosol | 1.1.1.37 | WP_079572684.1 or WP_079576242.1 | -
Citrate synthase | Acetyl-CoA + H2O + Oxaloacetate -> Citrate + Coenzyme A + H+ | cytosol | 2.3.3.3 | WP_079569683.1 or WP_079573031.1 | -
Aconitase | Citrate <-> Isocitrate | cytosol | 4.2.1.3 | WP_079575414.1 | -
Isocitrate dehydrogenase (NADP) | Isocitrate + Nicotinamide adenine dinucleotide phosphate <-> 2-Oxoglutarate + CO2 + Nicotinamide adenine dinucleotide phosphate - reduced | cytosol | 1.1.1.42 | WP_079575738.1 | -
2 oxoglutarate decarboxylase | 2-Oxoglutarate + H+ -> CO2 + Succinic semialdehyde | cytosol | 4.1.1.71 | WP_079569703.1 | -
Citrate lyase | Citrate -> Acetate + Oxaloacetate | cytosol | 4.1.3.6 | WP_079572060.1 | -
Malate dehydrogenase (ubiquinone 8 as acceptor) | L-Malate + Ubiquinone-8 -> Oxaloacetate + Ubiquinol-8 | cytosol | - | WP_079574778.1 | -
Malate dehydrogenase (menaquinone 8 as acceptor) | L-Malate + Menaquinone 8 -> Menaquinol 8 + Oxaloacetate | cytosol | - | WP_079574778.1 | -
Fumarate reductase | Fumarate + Menaquinol 8 -> Menaquinone 8 + Succinate | cytosol | - | WP_079573059.1 and WP_079573061.1 and WP_079573063.1 and WP_079573065.1 | -
Succinate dehydrogenase | Flavin adenine dinucleotide reduced + Fumarate -> Flavin adenine dinucleotide oxidized + Succinate | cytosol | 1.3.5.1 | WP_079573059.1 and WP_079573061.1 and WP_079573063.1 and WP_079573065.1 | -